Glycerol degradation via glycerol kinase pathway in Sinomonas humi

Class: Polyol metabolism. Proteins placed by automatic annotation (unreviewed entries).

Sub-pathway: sn-glycerol 3-phosphate from glycerol
Step 1 of 1: glycerol kinase (EC 2.7.1.30). Genes: glpK (LK10_06095, A0A0B2AQL8)
  glycerol + ATP = sn-glycerol 3-phosphate + ADP + H(+) [RHEA:21644]
